MapMan bin: RNA processing > RNA chaperone activities > RNA chaperone (RZ1)
Species: Saccharum spontaneum
Database: MapMan bin assignment (PLAZA 5.0)
Identifier: 16.7.2
Parent bin: RNA processing > RNA chaperone activities

Genes assigned to this bin (6):
Sspon.01G0046290-1B, Sspon.02G0023330-1A, Sspon.02G0023330-3C, Sspon.02G0023330-2B, Sspon.01G0046290-2D, Sspon.02G0023330-4D
